Organism: Falsiruegeria litorea R37. Proteins placed by automatic annotation (unreviewed entries).

Sub-pathway: L-seryl-tRNA(Sec) from L-serine and tRNA(Sec)
Step 1 of 1: serine--tRNA ligase (EC 6.1.1.11). Genes: serS (TRL7639_02473, A0A1Y5SUT8)
  tRNA(Ser) + L-serine + ATP = L-seryl-tRNA(Ser) + AMP + diphosphate + H(+) [RHEA:12292]
  tRNA(Sec) + L-serine + ATP = L-seryl-tRNA(Sec) + AMP + diphosphate + H(+) [RHEA:42580]

Pathway: selenocysteinyl-tRNA(Sec) biosynthesis (aminoacyl-trna biosynthesis) in Falsiruegeria litorea R37.
